6-gingerol analog biosynthesis (engineered) in Paragemmobacter aquarius
Subsystem of Gemmobacter-aquarius (paromita98/RECONSTRUCTION-OF-GENOME-SCALE-METABOLIC-MODEL), a genome-scale metabolic model of Paragemmobacter aquarius. It holds 44 reactions and 1 gene.

reaction | equation | compartment | EC | gene rule | PMID
Butanoate:CoA ligase (AMP-forming) | ATP + CoA + Butyrate -> PPi + H+ + AMP + Butyryl-CoA | cytosol | 6.2.1.3 | - | -
Palmitate:CoA ligase (AMP-forming) | ATP + CoA + Palmitate -> PPi + H+ + AMP + Palmitoyl-CoA | cytosol | 6.2.1.3 | - | -
acyl-CoA oxidase (hexadecanoyl-CoA), peroxisomal | O2 + Palmitoyl-CoA -> H2O2 + (2E)-Hexadecenoyl-CoA | cytosol | 1.3.3.6 | NZ_CP028918_1_1458708_1457545 | -
4-Coumarate:CoA ligase (AMP-forming) | ATP + CoA + 4-Coumarate -> PPi + H+ + AMP + 4-Coumaroyl-CoA | cytosol | 6.2.1.12 | - | -
Caffeate:CoA ligase (AMP-forming) | ATP + CoA + Caffeate -> PPi + H+ + AMP + Caffeoyl-CoA | cytosol | 6.2.1.12 | - | -
Ferulate:CoA ligase (AMP-forming) | ATP + CoA + Ferulate -> PPi + H+ + AMP + Feruloyl-CoA | cytosol | 6.2.1.34 | - | -
Sinapate:CoA ligase (AMP-forming) | ATP + CoA + Sinapate -> PPi + H+ + AMP + Sinapoyl-CoA | cytosol | 6.2.1.12 | - | -
trans-Cinnamate:CoA ligase (AMP-forming) | ATP + CoA + (E)-Cinnamate -> PPi + H+ + AMP + Cinnamoyl-CoA | cytosol | 6.2.1.12 | - | -
4-coumarate:CoA ligase (AMP-forming) | ATP + CoA + 5-Hydroxyferulate -> PPi + AMP + 5-Hydroxyferuloyl-CoA | cytosol | 6.2.1.12 | - | -
FACOAL140(ISO) | ATP + CoA + fa1 -> PPi + AMP + fa1coa | cytosol | 6.2.1.3 | - | -
FACOAL150(anteiso) | ATP + CoA + fa4 -> PPi + AMP + fa4coa | cytosol | 6.2.1.3 | - | -
FACOAL150(ISO) | ATP + CoA + fa3 -> PPi + AMP + fa3coa | cytosol | 6.2.1.3 | - | -
FACOAL160(ISO) | ATP + CoA + fa6 -> PPi + AMP + fa6coa | cytosol | 6.2.1.3 | - | -
FACOAL170(anteiso) | ATP + CoA + fa12 -> PPi + AMP + fa12coa | cytosol | 6.2.1.3 | - | -
FACOAL170(ISO) | ATP + CoA + fa11 -> PPi + AMP + fa11coa | cytosol | 6.2.1.3 | - | -
acyl-coenzyme A ligase | ATP + CoA + Myristic acid -> PPi + H+ + AMP + Myristoyl-CoA | cytosol | 6.2.1.3 | - | -
acyl-CoA oxidase | O2 + Myristoyl-CoA -> H2O2 + (2E)-Tetradecenoyl-CoA | cytosol | 1.3.3.6 | NZ_CP028918_1_1458708_1457545 | -
fatty-acid-CoA ligase (decanoate transport via vectoral Co-A coupling) | ATP [cytosol] + CoA [cytosol] + H+ [extracellular space] + Decanoate [extracellular space] -> PPi [cytosol] + 2 H+ [cytosol] + AMP [cytosol] + Decanoyl-CoA [cytosol] | several | 6.2.1.3 | - | -
acyl-CoA oxidase (decanoyl-CoA), peroxisomal | O2 + Decanoyl-CoA -> H2O2 + (2E)-Decenoyl-CoA | cytosol | 1.3.3.6 | NZ_CP028918_1_1458708_1457545 | -
fatty-acid-CoA ligase (dodecanoate transport via vectoral Co-A coupling) | ATP [cytosol] + CoA [cytosol] + H+ [extracellular space] + ddca [extracellular space] -> PPi [cytosol] + 2 H+ [cytosol] + AMP [cytosol] + Lauroyl-CoA [cytosol] | several | 6.2.1.3 | - | -
acyl-CoA oxidase (dodecanoyl-CoA), peroxisomal | O2 + Lauroyl-CoA -> H2O2 + (2E)-Dodecenoyl-CoA | cytosol | 1.3.3.6 | NZ_CP028918_1_1458708_1457545 | -
fatty-acid-CoA ligase (tetradecanoate transport via vectoral Co-A coupling) | ATP [cytosol] + CoA [cytosol] + H+ [extracellular space] + Myristic acid [extracellular space] -> PPi [cytosol] + 2 H+ [cytosol] + AMP [cytosol] + Myristoyl-CoA [cytosol] | several | 6.2.1.3 | - | -
fatty-acid-CoA ligase (tetradecenoate transport via vectoral Co-A coupling) | ATP [cytosol] + CoA [cytosol] + H+ [extracellular space] + tetradecenoate [extracellular space] -> PPi [cytosol] + H+ [cytosol] + AMP [cytosol] + Tetradecenoyl-CoA [cytosol] | several | 6.2.1.3 | - | -
fatty-acid-CoA ligase (hexadecanoate transport via vectoral Co-A coupling) | ATP [cytosol] + CoA [cytosol] + H+ [extracellular space] + Palmitate [extracellular space] -> PPi [cytosol] + 2 H+ [cytosol] + AMP [cytosol] + Palmitoyl-CoA [cytosol] | several | 6.2.1.3 | - | -
fatty-acid-CoA ligase (hexadecenoate transport via vectoral Co-A coupling) | ATP [cytosol] + CoA [cytosol] + H+ [extracellular space] + hexadecenoate [extracellular space] -> PPi [cytosol] + H+ [cytosol] + AMP [cytosol] + Hexadecenoyl-CoA [cytosol] | several | 6.2.1.3 | - | -
fatty-acid-CoA ligase (octadecanoate transport via vectoral Co-A coupling) | ATP [cytosol] + CoA [cytosol] + H+ [extracellular space] + ocdca [extracellular space] -> PPi [cytosol] + 2 H+ [cytosol] + AMP [cytosol] + strcoa [cytosol] | several | 6.2.1.3 | - | -
acyl-CoA oxidase (octadecanoyl-CoA), peroxisomal | H+ + O2 + strcoa -> H2O2 + (2E)-Octadecenoyl-CoA | cytosol | 1.3.3.6 | NZ_CP028918_1_1458708_1457545 | -
fatty-acid-CoA ligase (octadecenoate transport via vectoral Co-A coupling) | ATP [cytosol] + CoA [cytosol] + H+ [extracellular space] + octadecenoate [extracellular space] -> PPi [cytosol] + H+ [cytosol] + AMP [cytosol] + Octadecenoyl-CoA [cytosol] | several | 6.2.1.3 | - | -
fatty-acid-CoA ligase (hexanoate transport via vectoral Co-A coupling) | ATP [cytosol] + CoA [cytosol] + H+ [extracellular space] + Hexanoate [extracellular space] -> PPi [cytosol] + 2 H+ [cytosol] + AMP [cytosol] + Hexanoyl-CoA [cytosol] | several | 6.2.1.3 | - | -
fatty-acid-CoA ligase (octanoate transport via vectoral Co-A coupling) | ATP [cytosol] + CoA [cytosol] + H+ [extracellular space] + octanoate [extracellular space] -> PPi [cytosol] + 2 H+ [cytosol] + AMP [cytosol] + Octanoyl-CoA [cytosol] | several | 6.2.1.3 | - | -
octanoyl-CoA ligase | ATP + CoA + octanoate -> PPi + H+ + AMP + Octanoyl-CoA | cytosol | 6.2.1.3 | - | -
fatty-acid--CoA ligase (octadecynoate) | ATP + CoA + octadecynoate -> PPi + AMP + Octadecynoyl-CoA | cytosol | 6.2.1.3 | - | -
acyl-coenzyme A ligase | ATP + CoA + ocdca -> PPi + H+ + AMP + strcoa | cytosol | 6.2.1.3 | - | -
acyl-coenzyme A ligase | ATP + CoA + ddca -> PPi + H+ + AMP + Lauroyl-CoA | cytosol | 6.2.1.3 | - | -
fatty-acid--CoA ligase (decanoate), peroxisomal | ATP + CoA + Decanoate -> PPi + H+ + AMP + Decanoyl-CoA | cytosol | 6.2.1.3 | - | -
fatty-acid--CoA ligase (Iso-C16:1) | ATP + CoA + Fatty acid (Iso-C16:1) <-> PPi + H+ + AMP + Iso-C16:1 CoA | cytosol | 6.2.1.3 | - | -
fatty-acid--CoA ligase (anteiso-C17:1) | ATP + CoA + Fatty acid (Anteiso-C17:1) <-> PPi + H+ + AMP + Anteiso-C17:1 CoA | cytosol | 6.2.1.3 | - | -
fatty-acid--CoA ligase (Iso-C17:1) | ATP + CoA + Fatty acid (Iso-C17:1) <-> PPi + H+ + AMP + Iso-C17:1 CoA | cytosol | 6.2.1.3 | - | -
fatty-acid--CoA ligase (Iso-C14:0) | ATP + CoA + fa1 -> PPi + AMP + Iso-C14:0 CoA | cytosol | 6.2.1.3 | - | -
fatty-acid--CoA ligase (anteiso-C15:0) | ATP + CoA + fa4 -> PPi + AMP + Anteiso-C15:0 CoA | cytosol | 6.2.1.3 | - | -
fatty-acid--CoA ligase (Iso-C15:0) | ATP + CoA + fa3 -> PPi + AMP + Iso-C15:0 CoA | cytosol | 6.2.1.3 | - | -
fatty-acid--CoA ligase (Iso-C16:0) | ATP + CoA + fa6 -> PPi + AMP + Iso-C16:0 CoA | cytosol | 6.2.1.3 | - | -
fatty-acid--CoA ligase (Iso-C17:0) | ATP + CoA + fa11 -> PPi + AMP + Iso-C17:0 CoA | cytosol | 6.2.1.3 | - | -
acyl coa transferase (c18:1(c9)) | ATP + CoA + Oleate -> PPi + H+ + AMP + cis-octadec-9-enoyl-coa | cytosol | 6.2.1.3 | - | -